N-glycan degradation in Monilinia vaccinii-corymbosi

Class: Glycan metabolism. Proteins placed by automatic annotation (unreviewed entries).

Other members. Genes: DSL72_008750 (A0A8A3PS43)
